# Jcr4S01270.90 targets (part 2 of 2)

Organism: Jatropha curcas
Source: PlantRegMap
Method: promoter scan with the factor's binding motif, no further support

Genes with the motif in their promoter, continued:
Jcr4S04342.30, Jcr4S04354.70, Jcr4S04365.30, Jcr4S04386.10, Jcr4S04393.40, Jcr4S04396.40, Jcr4S04404.10, Jcr4S04407.10, Jcr4S04408.70, Jcr4S04424.20, Jcr4S04432.20, Jcr4S04434.30, Jcr4S04441.10, Jcr4S04442.30, Jcr4S04443.50, Jcr4S04449.20, Jcr4S04459.20, Jcr4S04467.10, Jcr4S04472.10, Jcr4S04473.10, Jcr4S04474.10, Jcr4S04475.20, Jcr4S04488.30, Jcr4S04488.50, Jcr4S04488.60,
Jcr4S04504.20, Jcr4S04507.30, Jcr4S04521.20, Jcr4S04521.30, Jcr4S04522.20, Jcr4S04530.50, Jcr4S04531.20, Jcr4S04532.10, Jcr4S04546.30, Jcr4S04547.20, Jcr4S04548.20, Jcr4S04576.10, Jcr4S04584.40, Jcr4S04600.30, Jcr4S04601.20, Jcr4S04611.40, Jcr4S04635.40, Jcr4S04647.40, Jcr4S04651.10, Jcr4S04687.10, Jcr4S04699.30, Jcr4S04700.10, Jcr4S04706.40, Jcr4S04711.20, Jcr4S04730.10,
Jcr4S04733.20, Jcr4S04734.20, Jcr4S04737.10, Jcr4S04739.40, Jcr4S04744.10, Jcr4S04745.10, Jcr4S04762.10, Jcr4S04773.40, Jcr4S04784.50, Jcr4S04795.20, Jcr4S04799.20, Jcr4S04807.10, Jcr4S04808.10, Jcr4S04809.10, Jcr4S04812.20, Jcr4S04828.40, Jcr4S04835.20, Jcr4S04843.20, Jcr4S04849.10, Jcr4S04849.20, Jcr4S04850.40, Jcr4S04864.20, Jcr4S04880.20, Jcr4S04907.30, Jcr4S04909.10,
Jcr4S04916.10, Jcr4S04916.30, Jcr4S04918.40, Jcr4S04920.10, Jcr4S04927.50, Jcr4S04937.10, Jcr4S04938.30, Jcr4S04944.30, Jcr4S04971.50, Jcr4S04971.60, Jcr4S04974.20, Jcr4S04974.50, Jcr4S05003.60, Jcr4S05008.10, Jcr4S05012.10, Jcr4S05028.10, Jcr4S05044.30, Jcr4S05050.30, Jcr4S05066.30, Jcr4S05068.10, Jcr4S05078.40, Jcr4S05078.50, Jcr4S05085.10, Jcr4S05107.10, Jcr4S05107.20,
Jcr4S05108.30, Jcr4S05114.20, Jcr4S05115.30, Jcr4S05134.40, Jcr4S05147.20, Jcr4S05158.10, Jcr4S05188.20, Jcr4S05199.10, Jcr4S05214.10, Jcr4S05216.30, Jcr4S05226.10, Jcr4S05227.10, Jcr4S05243.10, Jcr4S05249.20, Jcr4S05252.40, Jcr4S05278.10, Jcr4S05289.20, Jcr4S05289.40, Jcr4S05314.40, Jcr4S05327.20, Jcr4S05336.40, Jcr4S05351.30, Jcr4S05351.40, Jcr4S05352.10, Jcr4S05364.10,
Jcr4S05412.10, Jcr4S05417.10, Jcr4S05431.10, Jcr4S05432.10, Jcr4S05450.40, Jcr4S05451.50, Jcr4S05472.10, Jcr4S05477.30, Jcr4S05481.30, Jcr4S05485.40, Jcr4S05496.20, Jcr4S05498.10, Jcr4S05501.20, Jcr4S05502.10, Jcr4S05522.10, Jcr4S05546.20, Jcr4S05546.30, Jcr4S05548.20, Jcr4S05571.20, Jcr4S05573.10, Jcr4S05588.40, Jcr4S05590.30, Jcr4S05594.10, Jcr4S05601.10, Jcr4S05615.20,
Jcr4S05617.10, Jcr4S05637.10, Jcr4S05647.50, Jcr4S05665.20, Jcr4S05670.40, Jcr4S05682.10, Jcr4S05686.20, Jcr4S05687.50, Jcr4S05699.30, Jcr4S05733.10, Jcr4S05758.10, Jcr4S05775.30, Jcr4S05775.40, Jcr4S05779.10, Jcr4S05788.10, Jcr4S05811.10, Jcr4S05813.40, Jcr4S05819.20, Jcr4S05831.20, Jcr4S05844.20, Jcr4S05865.30, Jcr4S05903.30, Jcr4S05906.30, Jcr4S05912.10, Jcr4S05922.40,
Jcr4S05934.10, Jcr4S05973.10, Jcr4S05983.20, Jcr4S06028.20, Jcr4S06039.20, Jcr4S06050.30, Jcr4S06052.10, Jcr4S06058.10, Jcr4S06069.10, Jcr4S06070.10, Jcr4S06078.30, Jcr4S06083.10, Jcr4S06083.20, Jcr4S06087.10, Jcr4S06103.30, Jcr4S06109.10, Jcr4S06110.20, Jcr4S06151.10, Jcr4S06151.40, Jcr4S06157.40, Jcr4S06213.20, Jcr4S06241.20, Jcr4S06246.30, Jcr4S06252.40, Jcr4S06281.10,
Jcr4S06286.10, Jcr4S06305.10, Jcr4S06339.10, Jcr4S06341.10, Jcr4S06343.10, Jcr4S06356.10, Jcr4S06366.10, Jcr4S06393.20, Jcr4S06397.10, Jcr4S06402.10, Jcr4S06403.10, Jcr4S06407.10, Jcr4S06432.10, Jcr4S06433.10, Jcr4S06437.30, Jcr4S06447.30, Jcr4S06453.30, Jcr4S06455.30, Jcr4S06460.50, Jcr4S06489.10, Jcr4S06492.10, Jcr4S06510.10, Jcr4S06519.10, Jcr4S06526.30, Jcr4S06532.10,
Jcr4S06563.20, Jcr4S06566.30, Jcr4S06568.30, Jcr4S06605.10, Jcr4S06611.20, Jcr4S06659.10, Jcr4S06690.20, Jcr4S06692.10, Jcr4S06705.10, Jcr4S06733.10, Jcr4S06733.20, Jcr4S06751.30, Jcr4S06761.40, Jcr4S06761.50, Jcr4S06785.60, Jcr4S06788.10, Jcr4S06788.40, Jcr4S06791.20, Jcr4S06800.10, Jcr4S06811.10, Jcr4S06815.10, Jcr4S06825.10, Jcr4S06828.30, Jcr4S06836.20, Jcr4S06863.30,
Jcr4S06921.30, Jcr4S06929.10, Jcr4S06968.40, Jcr4S06976.40, Jcr4S06980.10, Jcr4S06989.10, Jcr4S07011.30, Jcr4S07019.10, Jcr4S07032.30, Jcr4S07056.40, Jcr4S07067.20, Jcr4S07109.20, Jcr4S07109.30, Jcr4S07110.10, Jcr4S07111.10, Jcr4S07126.30, Jcr4S07132.10, Jcr4S07136.20, Jcr4S07138.10, Jcr4S07155.40, Jcr4S07160.10, Jcr4S07165.10, Jcr4S07170.40, Jcr4S07190.10, Jcr4S07210.20,
Jcr4S07223.30, Jcr4S07226.10, Jcr4S07232.30, Jcr4S07241.20, Jcr4S07244.10, Jcr4S07263.30, Jcr4S07273.30, Jcr4S07304.10, Jcr4S07308.10, Jcr4S07334.10, Jcr4S07348.10, Jcr4S07357.10, Jcr4S07358.40, Jcr4S07391.20, Jcr4S07411.10, Jcr4S07412.10, Jcr4S07426.40, Jcr4S07441.50, Jcr4S07453.10, Jcr4S07453.20, Jcr4S07486.20, Jcr4S07487.10, Jcr4S07498.30, Jcr4S07516.10, Jcr4S07525.10,
Jcr4S07574.10, Jcr4S07574.20, Jcr4S07590.10, Jcr4S07596.20, Jcr4S07612.20, Jcr4S07616.40, Jcr4S07622.10, Jcr4S07634.30, Jcr4S07648.10, Jcr4S07651.10, Jcr4S07661.10, Jcr4S07677.20, Jcr4S07681.10, Jcr4S07690.20, Jcr4S07694.40, Jcr4S07702.10, Jcr4S07734.30, Jcr4S07793.10, Jcr4S07802.40, Jcr4S07811.10, Jcr4S07832.10, Jcr4S07833.20, Jcr4S07862.10, Jcr4S07869.20, Jcr4S07887.50,
Jcr4S07888.10, Jcr4S07899.10, Jcr4S07928.10, Jcr4S07936.10, Jcr4S07949.10, Jcr4S07969.30, Jcr4S07982.20, Jcr4S07999.10, Jcr4S08011.10, Jcr4S08070.20, Jcr4S08098.10, Jcr4S08139.10, Jcr4S08175.10, Jcr4S08179.20, Jcr4S08197.10, Jcr4S08211.10, Jcr4S08252.10, Jcr4S08260.30, Jcr4S08265.20, Jcr4S08266.10, Jcr4S08292.10, Jcr4S08292.40, Jcr4S08303.20, Jcr4S08306.10, Jcr4S08346.10,
Jcr4S08349.10, Jcr4S08368.30, Jcr4S08374.60, Jcr4S08400.10, Jcr4S08402.10, Jcr4S08412.10, Jcr4S08414.10, Jcr4S08423.20, Jcr4S08453.30, Jcr4S08453.40, Jcr4S08455.10, Jcr4S08463.10, Jcr4S08475.10, Jcr4S08477.10, Jcr4S08513.40, Jcr4S08518.10, Jcr4S08520.20, Jcr4S08523.10, Jcr4S08532.20, Jcr4S08535.40, Jcr4S08548.10, Jcr4S08574.30, Jcr4S08579.10, Jcr4S08617.10, Jcr4S08648.20,
Jcr4S08648.30, Jcr4S08654.40, Jcr4S08728.10, Jcr4S08738.10, Jcr4S08739.20, Jcr4S08758.20, Jcr4S08769.20, Jcr4S08818.20, Jcr4S08847.20, Jcr4S08867.10, Jcr4S08940.10, Jcr4S08981.20, Jcr4S08981.30, Jcr4S08987.10, Jcr4S09015.10, Jcr4S09027.40, Jcr4S09038.10, Jcr4S09044.10, Jcr4S09060.30, Jcr4S09068.10, Jcr4S09074.10, Jcr4S09115.10, Jcr4S09138.20, Jcr4S09163.10, Jcr4S09199.10,
Jcr4S09209.10, Jcr4S09210.30, Jcr4S09221.20, Jcr4S09231.10, Jcr4S09232.10, Jcr4S09254.10, Jcr4S09269.10, Jcr4S09308.20, Jcr4S09310.10, Jcr4S09313.20, Jcr4S09315.40, Jcr4S09356.10, Jcr4S09366.10, Jcr4S09367.10, Jcr4S09368.60, Jcr4S09391.10, Jcr4S09413.20, Jcr4S09423.10, Jcr4S09431.20, Jcr4S09434.10, Jcr4S09465.10, Jcr4S09549.20, Jcr4S09577.20, Jcr4S09603.10, Jcr4S09695.20,
Jcr4S09700.30, Jcr4S09725.10, Jcr4S09730.30, Jcr4S09734.30, Jcr4S09743.20, Jcr4S09749.20, Jcr4S09771.10, Jcr4S09785.30, Jcr4S09790.20, Jcr4S09791.10, Jcr4S09803.20, Jcr4S09815.40, Jcr4S09817.10, Jcr4S09818.20, Jcr4S09819.10, Jcr4S09833.10, Jcr4S09837.10, Jcr4S09871.10, Jcr4S09877.20, Jcr4S09926.30, Jcr4S09936.30, Jcr4S09952.10, Jcr4S09991.10, Jcr4S09995.10, Jcr4S10011.20,
Jcr4S10061.10, Jcr4S10112.20, Jcr4S10116.20, Jcr4S10122.10, Jcr4S10125.10, Jcr4S10134.10, Jcr4S10141.10, Jcr4S10159.10, Jcr4S10167.20, Jcr4S10176.30, Jcr4S10188.50, Jcr4S10200.20, Jcr4S10246.10, Jcr4S10270.10, Jcr4S10299.20, Jcr4S10317.20, Jcr4S10334.20, Jcr4S10357.10, Jcr4S10361.10, Jcr4S10375.10, Jcr4S10379.10, Jcr4S10385.10, Jcr4S10399.20, Jcr4S10517.10, Jcr4S10551.10,
Jcr4S10557.10, Jcr4S10570.10, Jcr4S10596.20, Jcr4S10652.30, Jcr4S10672.20, Jcr4S10683.10, Jcr4S10708.10, Jcr4S10764.10, Jcr4S10764.20, Jcr4S10770.10, Jcr4S10806.60, Jcr4S10831.10, Jcr4S10848.10, Jcr4S10861.10, Jcr4S10888.10, Jcr4S10923.20, Jcr4S10932.20, Jcr4S10938.20, Jcr4S10952.20, Jcr4S10960.10, Jcr4S10975.20, Jcr4S10988.40, Jcr4S11008.20, Jcr4S11029.20, Jcr4S11057.10,
Jcr4S11067.40, Jcr4S11070.30, Jcr4S11082.20, Jcr4S11087.10, Jcr4S11119.10, Jcr4S11157.30, Jcr4S11179.10, Jcr4S11179.20, Jcr4S11182.20, Jcr4S11253.10, Jcr4S11257.10, Jcr4S11263.10, Jcr4S11274.10, Jcr4S11286.10, Jcr4S11411.20, Jcr4S11414.20, Jcr4S11428.10, Jcr4S11428.50, Jcr4S11432.10, Jcr4S11438.10, Jcr4S11449.20, Jcr4S11461.40, Jcr4S11509.20, Jcr4S11638.10, Jcr4S11674.10,
Jcr4S11683.20, Jcr4S11702.20, Jcr4S11707.10, Jcr4S11780.10, Jcr4S11824.30, Jcr4S11847.30, Jcr4S11862.40, Jcr4S11883.40, Jcr4S11886.10, Jcr4S11946.10, Jcr4S11964.10, Jcr4S11984.10, Jcr4S11989.10, Jcr4S12012.10, Jcr4S12027.10, Jcr4S12038.10, Jcr4S12055.10, Jcr4S12074.10, Jcr4S12083.10, Jcr4S12196.30, Jcr4S12267.20, Jcr4S12284.10, Jcr4S12364.10, Jcr4S12365.10, Jcr4S12380.10,
Jcr4S12384.10, Jcr4S12392.10, Jcr4S12402.10, Jcr4S12537.20, Jcr4S12559.30, Jcr4S12573.20, Jcr4S12586.10, Jcr4S12588.10, Jcr4S12603.10, Jcr4S12611.20, Jcr4S12623.10, Jcr4S12643.10, Jcr4S12672.20, Jcr4S12725.10, Jcr4S12750.20, Jcr4S12756.30, Jcr4S12790.10, Jcr4S12825.10, Jcr4S12873.20, Jcr4S12878.10, Jcr4S12959.20, Jcr4S12967.10, Jcr4S12974.20, Jcr4S12999.20, Jcr4S13000.10,
Jcr4S13020.20, Jcr4S13024.10, Jcr4S13032.10, Jcr4S13056.10, Jcr4S13058.40, Jcr4S13106.10, Jcr4S13134.50, Jcr4S13140.30, Jcr4S13148.10, Jcr4S13194.10, Jcr4S13197.10, Jcr4S13201.10, Jcr4S13209.20, Jcr4S13220.10, Jcr4S13235.30, Jcr4S13240.20, Jcr4S13256.10, Jcr4S13256.20, Jcr4S13283.10, Jcr4S13436.20, Jcr4S13455.20, Jcr4S13463.10, Jcr4S13578.40, Jcr4S13601.10, Jcr4S13617.10,
Jcr4S13642.30, Jcr4S13655.20, Jcr4S13674.10, Jcr4S13681.20, Jcr4S13706.10, Jcr4S13710.10, Jcr4S13727.10, Jcr4S13802.10, Jcr4S13871.10, Jcr4S13873.10, Jcr4S13890.20, Jcr4S13917.20, Jcr4S13972.20, Jcr4S14000.10, Jcr4S14095.10, Jcr4S14144.20, Jcr4S14146.30, Jcr4S14156.10, Jcr4S14159.20, Jcr4S14190.10, Jcr4S14200.10, Jcr4S14233.20, Jcr4S14267.20, Jcr4S14272.10, Jcr4S14332.10,
Jcr4S14334.10, Jcr4S14379.10, Jcr4S14451.40, Jcr4S14466.10, Jcr4S14473.20, Jcr4S14537.10, Jcr4S14549.10, Jcr4S14569.10, Jcr4S14734.10, Jcr4S14792.10, Jcr4S14900.10, Jcr4S14915.30, Jcr4S15009.20, Jcr4S15030.10, Jcr4S15091.40, Jcr4S15137.10, Jcr4S15254.10, Jcr4S15361.20, Jcr4S15362.20, Jcr4S15406.10, Jcr4S15425.10, Jcr4S15441.20, Jcr4S15477.10, Jcr4S15488.10, Jcr4S15513.10,
Jcr4S15532.20, Jcr4S15546.10, Jcr4S15557.10, Jcr4S15558.10, Jcr4S15579.20, Jcr4S15774.40, Jcr4S15819.20, Jcr4S15862.10, Jcr4S15865.10, Jcr4S15882.20, Jcr4S15900.20, Jcr4S15911.10, Jcr4S15913.10, Jcr4S15922.40, Jcr4S15948.20, Jcr4S16027.20, Jcr4S16074.20, Jcr4S16115.20, Jcr4S16118.30, Jcr4S16118.40, Jcr4S16119.10, Jcr4S16126.20, Jcr4S16151.20, Jcr4S16182.10, Jcr4S16199.10,
Jcr4S16227.10, Jcr4S16285.20, Jcr4S16310.20, Jcr4S16323.10, Jcr4S16399.10, Jcr4S16439.10, Jcr4S16453.10, Jcr4S16491.20, Jcr4S16533.10, Jcr4S16560.50, Jcr4S16579.20, Jcr4S16594.10, Jcr4S16616.10, Jcr4S16624.10, Jcr4S16767.10, Jcr4S16790.10, Jcr4S16877.20, Jcr4S16887.20, Jcr4S16942.10, Jcr4S16974.10, Jcr4S17002.10, Jcr4S17014.10, Jcr4S17016.10, Jcr4S17057.10, Jcr4S17125.10,
Jcr4S17138.30, Jcr4S17185.10, Jcr4S17233.10, Jcr4S17342.10, Jcr4S17562.10, Jcr4S17565.20, Jcr4S17664.20, Jcr4S17675.10, Jcr4S17699.10, Jcr4S17778.10, Jcr4S17787.20, Jcr4S17841.20, Jcr4S17851.10, Jcr4S17877.10, Jcr4S17880.10, Jcr4S17933.10, Jcr4S18001.20, Jcr4S18195.10, Jcr4S18256.10, Jcr4S18258.10, Jcr4S18284.10, Jcr4S18318.10, Jcr4S18337.10, Jcr4S18379.30, Jcr4S18400.10,
Jcr4S18421.10, Jcr4S18549.10, Jcr4S18561.10, Jcr4S18668.10, Jcr4S18741.10, Jcr4S18769.10, Jcr4S18950.20, Jcr4S18961.10, Jcr4S19013.10, Jcr4S19033.10, Jcr4S19037.10, Jcr4S19083.10, Jcr4S19144.10, Jcr4S19159.10, Jcr4S19183.10, Jcr4S19264.10, Jcr4S19378.10, Jcr4S19383.20, Jcr4S19388.10, Jcr4S19411.20, Jcr4S19433.10, Jcr4S19458.10, Jcr4S19461.10, Jcr4S19486.10, Jcr4S19493.10,
Jcr4S19502.10, Jcr4S19522.20, Jcr4S19561.10, Jcr4S19615.10, Jcr4S19623.10, Jcr4S19629.10, Jcr4S19654.10, Jcr4S19662.20, Jcr4S19714.10, Jcr4S19727.10, Jcr4S19844.10, Jcr4S20011.10, Jcr4S20027.10, Jcr4S20045.20, Jcr4S20069.20, Jcr4S20074.10, Jcr4S20075.20, Jcr4S20160.20, Jcr4S20176.20, Jcr4S20217.20, Jcr4S20269.10, Jcr4S20287.10, Jcr4S20294.10, Jcr4S20312.20, Jcr4S20369.30,
Jcr4S20384.10, Jcr4S20388.40, Jcr4S20419.10, Jcr4S20478.10, Jcr4S20488.20, Jcr4S20499.10, Jcr4S20557.10, Jcr4S20583.20, Jcr4S20679.10, Jcr4S20733.20, Jcr4S20855.10, Jcr4S20959.10, Jcr4S20976.10, Jcr4S21017.20, Jcr4S21065.10, Jcr4S21089.10, Jcr4S21090.20, Jcr4S21223.10, Jcr4S21325.40, Jcr4S21338.10, Jcr4S21338.20, Jcr4S21344.30, Jcr4S21352.10, Jcr4S21403.10, Jcr4S21465.30,
Jcr4S21485.20, Jcr4S21498.10, Jcr4S21576.30, Jcr4S21598.10, Jcr4S21602.10, Jcr4S21693.10, Jcr4S21730.10, Jcr4S21900.10, Jcr4S21948.10, Jcr4S22045.10, Jcr4S22314.10, Jcr4S22350.10, Jcr4S22388.20, Jcr4S22512.10, Jcr4S22570.10, Jcr4S22581.10, Jcr4S22589.10, Jcr4S22672.10, Jcr4S22689.10, Jcr4S22712.10, Jcr4S22959.10, Jcr4S23024.10, Jcr4S23079.20, Jcr4S23381.10, Jcr4S23398.10,
Jcr4S23475.10, Jcr4S23523.10, Jcr4S23779.10, Jcr4S23793.10, Jcr4S23818.20, Jcr4S23975.10, Jcr4S24119.20, Jcr4S24141.10, Jcr4S24174.10, Jcr4S24241.10, Jcr4S24249.10, Jcr4S24561.10, Jcr4S24597.10, Jcr4S24613.10, Jcr4S24821.10, Jcr4S24861.10, Jcr4S24965.10, Jcr4S24983.10, Jcr4S24993.30, Jcr4S25051.10, Jcr4S25095.10, Jcr4S25100.10, Jcr4S25132.10, Jcr4S25270.10, Jcr4S25400.10,
Jcr4S25428.10, Jcr4S25476.40, Jcr4S25492.10, Jcr4S25577.20, Jcr4S25660.20, Jcr4S25701.10, Jcr4S25759.10, Jcr4S25763.10, Jcr4S25941.20, Jcr4S26005.10, Jcr4S26031.10, Jcr4S26049.10, Jcr4S26061.10, Jcr4S26066.20, Jcr4S26092.10, Jcr4S26111.10, Jcr4S26136.20, Jcr4S26150.20, Jcr4S26164.30, Jcr4S26247.20, Jcr4S26247.30, Jcr4S26254.10, Jcr4S26385.10, Jcr4S26399.10, Jcr4S26409.10,
Jcr4S26483.10, Jcr4S26483.20, Jcr4S26536.10, Jcr4S26537.20, Jcr4S26538.10, Jcr4S26542.10, Jcr4S26547.10, Jcr4S26557.10, Jcr4S26559.20, Jcr4S26676.10, Jcr4S26844.10, Jcr4S26879.10, Jcr4S26902.10, Jcr4S26941.20, Jcr4S26967.20, Jcr4S26968.10, Jcr4S26984.10, Jcr4S26993.10, Jcr4S27028.10, Jcr4S27032.30, Jcr4S27050.10, Jcr4S27082.10, Jcr4S27083.10, Jcr4S27098.20, Jcr4S27143.10,
Jcr4S27229.20, Jcr4S27252.10, Jcr4S27277.30, Jcr4S27326.10, Jcr4S27364.10, Jcr4S27373.20, Jcr4S27419.10, Jcr4S27527.10, Jcr4S27592.20, Jcr4S27661.10, Jcr4S27700.20, Jcr4S27736.10, Jcr4S27853.10, Jcr4S27876.30, Jcr4S27886.10, Jcr4S27906.10, Jcr4S27930.10, Jcr4S28065.10, Jcr4S28122.10, Jcr4S28183.10, Jcr4S28229.20, Jcr4S28243.10, Jcr4S28244.10, Jcr4S28277.10, Jcr4S28306.20,
Jcr4S28459.20, Jcr4S28469.10, Jcr4S28498.10, Jcr4S28556.10, Jcr4S28557.10, Jcr4U28713.10, Jcr4U28828.10, Jcr4U28853.20, Jcr4U28912.20, Jcr4U28945.10, Jcr4U28965.10, Jcr4U29034.20, Jcr4U29034.30, Jcr4U29112.30, Jcr4U29116.10, Jcr4U29119.30, Jcr4U29130.20, Jcr4U29203.10, Jcr4U29208.20, Jcr4U29256.10, Jcr4U29314.10, Jcr4U29399.20, Jcr4U29429.10, Jcr4U29432.20, Jcr4U29448.10,
Jcr4U29905.10, Jcr4U29912.20, Jcr4U29920.10, Jcr4U29926.20, Jcr4U29929.10, Jcr4U29932.10, Jcr4U30114.10, Jcr4U30192.10, Jcr4U30276.10, Jcr4U30310.10, Jcr4U30323.10, Jcr4U30494.10, Jcr4U30502.10, Jcr4U30534.10, Jcr4U30566.10, Jcr4U30730.20, Jcr4U30732.10, Jcr4U30786.10, Jcr4U30855.10, Jcr4U30868.10, Jcr4U30874.10, Jcr4U30890.10, Jcr4U30900.20, Jcr4U30925.10, Jcr4U30942.10,
Jcr4U30967.20, Jcr4U31007.20, Jcr4U31025.20, Jcr4U31026.10, Jcr4U31029.20, Jcr4U31033.20, Jcr4U31044.10, Jcr4U31050.20, Jcr4U31074.10, Jcr4U31102.10, Jcr4U31114.20, Jcr4U31122.20, Jcr4U31184.20, Jcr4U31195.10, Jcr4U31348.10, Jcr4U31376.10, Jcr4U31570.10, Jcr4U31652.10, Jcr4U31777.10, Jcr4U31861.10, Jcr4U31925.10, Jcr4U31977.10, Jcr4U32093.10, Jcr4U32142.10, Jcr4U32315.10,
Jcr4U32392.10, Jcr4U32393.10, Jcr4U32520.10, Jcr4U32617.10, Jcr4U32825.10, Jcr4U32835.10, Jcr4U32845.10, Jcr4U32925.10, Jcr4U32987.10, Jcr4U33034.10, Jcr4U33109.10, Jcr4U33141.10, Jcr4U33172.10, Jcr4U33239.10, Jcr4U33348.10, Jcr4U33600.10, Jcr4U33954.10, Jcr4U34203.10, Jcr4U34209.10, Jcr4U35034.20, Jcr4U35152.10, Jcr4U35243.10, Jcr4U35313.10, Jcr4U35803.10, Jcr4U35816.10,
Jcr4U35918.10, Jcr4U36136.10, Jcr4U36313.10, Jcr4U36344.10, Jcr4U36391.10, Jcr4U36431.10, Jcr4U37064.10, Jcr4U37152.10, Jcr4U37233.10, Jcr4U37255.10, Jcr4U37401.10, Jcr4U37431.10, Jcr4U37470.10, Jcr4U37748.10, Jcr4U37837.10, Jcr4U38166.10, Jcr4U38381.10, Jcr4U38416.10, Jcr4U38620.10, Jcr4U39173.10, Jcr4U39179.10
